Alanine and Aspartate Metabolism in Halobacteroides halobius DSM 5150
Subsystem of EMBL GEMs Halobacteroides halobius DSM 5150, a genome-scale metabolic model of Halobacteroides halobius DSM 5150. It holds 6 reactions and 8 genes.
The model file names no subsystems; reactions are grouped by the subsystem or pathway that their identifiers have in BiGG, VMH, KEGG or MetaCyc, so a group may be only a fragment of its pathway.

reaction | equation | compartment | EC | gene rule | PMID
Alanine racemase | L-Alanine <-> D-Alanine | cytosol | 5.1.1.1 | WP_015328197.1 | -
L-alanine transaminase | 2-Oxoglutarate + L-Alanine <-> L-Glutamate + Pyruvate | cytosol | 2.6.1.2 | WP_015327053.1 | -
Aspartate transaminase | 2-Oxoglutarate + L-Aspartate <-> L-Glutamate + Oxaloacetate | cytosol | 2.6.1.1 | WP_015326103.1 or WP_015326813.1 | -
E L-alanine-alpha-keto acid aminotransferase | L-Alanine + Oxaloacetate <-> L-Aspartate + Pyruvate | cytosol | 2.6.1.12 | WP_015325781.1 | -
Asparagine synthase (glutamine-hydrolysing) | L-Aspartate + ATP + L-Glutamine + H2O -> AMP + L-Asparagine + L-Glutamate + H+ + Diphosphate | cytosol | 6.3.5.4 | WP_015326506.1 or WP_015328171.1 | -
L-aspartate oxidase | L-Aspartate + H2O + O2 -> Hydrogen peroxide + Ammonium + Oxaloacetate | cytosol | 1.4.3.2 | WP_015326825.1 | -

Genes: WP_015328197.1, WP_015327053.1, WP_015326506.1, WP_015328171.1, WP_015326825.1, WP_015326103.1, WP_015326813.1, WP_015325781.1